Organism: Vigna angularis var. angularis. Proteins placed by automatic annotation (unreviewed entries).

Other members. Genes: Vigan.01G124800 (VIGAN_01124800, A0A0S3QZD8), Vigan.01G199300 (VIGAN_01199300, A0A0S3R1C3), Vigan.05G042300 (VIGAN_05042300, A0A0S3S2N1), Vigan.05G276200 (VIGAN_05276200, A0A0S3S8B6), Vigan.05G276300 (VIGAN_05276300, A0A0S3S8C1), Vigan.06G209000 (VIGAN_06209000, A0A0S3SD70), Vigan.07G035300 (VIGAN_07035300, A0A0S3SFV1), Vigan.07G035200 (VIGAN_07035200, A0A0S3SFW4), Vigan.07G035400 (VIGAN_07035400, A0A0S3SFW6), Vigan.07G036000 (VIGAN_07036000, A0A0S3SG59), Vigan.08G061800 (VIGAN_08061800, A0A0S3SMH5), Vigan.08G062000 (VIGAN_08062000, A0A0S3SMM4), Vigan.08G171600 (VIGAN_08171600, A0A0S3SQE4), Vigan.09G030900 (VIGAN_09030900, A0A0S3SVW8), Vigan.09G200900 (VIGAN_09200900, A0A0S3SZD1), Vigan.09G193000 (VIGAN_09193000, A0A0S3SZF0), Vigan.09G200500 (VIGAN_09200500, A0A0S3SZL3), Vigan.09G199600 (VIGAN_09199600, A0A0S3SZL4), Vigan.09G200300 (VIGAN_09200300, A0A0S3SZM8), Vigan.09G199700 (VIGAN_09199700, A0A0S3SZN3), Vigan.09G199900 (VIGAN_09199900, A0A0S3SZW9), Vigan.09G199800 (VIGAN_09199800, A0A0S3T007), Vigan.09G201000 (VIGAN_09201000, A0A0S3T023)

Pathway: oxylipin biosynthesis (lipid metabolism) in Vigna angularis var. angularis.
